Organism: Thermanaeromonas toyohensis ToBE. Proteins placed by automatic annotation (unreviewed entries).

Sub-pathway: L-tryptophan from chorismate
Step 1 of 5: anthranilate synthase (EC 4.1.3.27). Genes: trpE (SAMN00808754_2287, A0A1W1VY88)
  chorismate + L-glutamine = anthranilate + pyruvate + L-glutamate + H(+) [RHEA:21732]
Step 2 of 5: anthranilate phosphoribosyltransferase (EC 2.4.2.18). Genes: trpD (SAMN00808754_2285, A0A1W1VYA0)
  N-(5-phospho-beta-D-ribosyl)anthranilate + diphosphate = 5-phospho-alpha-D-ribose 1-diphosphate + anthranilate [RHEA:11768]
Step 3 of 5: phosphoribosylanthranilate isomerase (EC 5.3.1.24). Genes: trpF (SAMN00808754_2283, A0A1W1VYK6)
  N-(5-phospho-beta-D-ribosyl)anthranilate = 1-(2-carboxyphenylamino)-1-deoxy-D-ribulose 5-phosphate [RHEA:21540]
Step 4 of 5: indole-3-glycerol-phosphate synthase (EC 4.1.1.48). Genes: trpC (SAMN00808754_2284, A0A1W1VYD5)
  1-(2-carboxyphenylamino)-1-deoxy-D-ribulose 5-phosphate + H(+) = (1S,2R)-1-C-(indol-3-yl)glycerol 3-phosphate + CO2 + H2O [RHEA:23476]
Step 5 of 5: tryptophan synthase (EC 4.2.1.20). Genes: trpB (SAMN00808754_0240, A0A1W1V9R0), trpA (SAMN00808754_2281, A0A1W1VY89), trpB (SAMN00808754_2282, A0A1W1VZ04)
  (1S,2R)-1-C-(indol-3-yl)glycerol 3-phosphate + L-serine = D-glyceraldehyde 3-phosphate + L-tryptophan + H2O [RHEA:10532]

Pathway: L-tryptophan biosynthesis (amino-acid biosynthesis) in Thermanaeromonas toyohensis ToBE.
